Organism: Corynebacterium bovis. Proteins placed by automatic annotation (unreviewed entries).

Member: phosphoenolpyruvate carboxykinase (GTP) (EC 4.1.1.32). Genes: pckG (CXF42_06330, A0A3R8PF43)
  oxaloacetate + GTP = phosphoenolpyruvate + GDP + CO2 [RHEA:10388]
Member: fructose-bisphosphatase (EC 3.1.3.11). Genes: glpX (CXF42_01760, A0A3R8QLG7)
  beta-D-fructose 1,6-bisphosphate + H2O = beta-D-fructose 6-phosphate + phosphate [RHEA:11064]
Member: glucose-6-phosphate isomerase (EC 5.3.1.9). Genes: pgi (CXF42_06300, A0A3R8PHP3)
  alpha-D-glucose 6-phosphate = beta-D-fructose 6-phosphate [RHEA:11816]
Member: triose-phosphate isomerase (EC 5.3.1.1). Genes: tpiA (CXF42_03425, A0A426Q5X9)
  D-glyceraldehyde 3-phosphate = dihydroxyacetone phosphate [RHEA:18585]

Pathway: gluconeogenesis (carbohydrate biosynthesis) in Corynebacterium bovis.
